Path2Models BMID000000141820: Aminoacyl-tRNA biosynthesis
Organism: Azospirillum sp. (strain B510)
26 reactions and 66 genes.
The model assigns no subsystems; reactions are grouped by the KEGG pathway of their KEGG reaction, so a group may be only a fragment of its pathway. Arrows are two-way because the pipeline did not curate directions.

reaction | equation | compartment | EC | gene rule | PMID
10-Formyltetrahydrofolate:L-methionyl-tRNA N-formyltransferase | (6S)-5,6,7,8-tetrahydrofolate + N-formylmethionyl-tRNA(fMet) ⇌ 10-formyltetrahydrofolate(2-) + Met-tRNA(Met) | intracellular | 2.1.2.9 | AZL_024040 or AZL_a06020 | -
L-Methionine:tRNAMet ligase (AMP-forming) | H(+) + diphosphate(3-) + AMP + Met-tRNA(Met) ⇌ ATP + L-methionine zwitterion + tRNA(Met) | intracellular | 6.1.1.10 | AZL_018180 or MetaCyc_GBYD_1746_MONOMER or MetaCyc_GBYD_1844_MONOMER | -
L-Cysteine:tRNA(Cys) ligase (AMP-forming) | H(+) + ATP + L-cysteine zwitterion + tRNA(Cys) ⇌ diphosphate(3-) + AMP + L-cysteinyl-tRNA(Cys) | intracellular | 6.1.1.16 | AZL_022910 or MetaCyc_GBYD_2329_MONOMER | -
L-glutamate:tRNA(Glu) ligase (AMP-forming) | ATP + L-glutamate + tRNA(Glu) ⇌ diphosphate(3-) + AMP + L-glutamyl-tRNA(Glu) | intracellular | 6.1.1.17, 6.1.1.24 | AZL_016080 or AZL_022920 or MetaCyc_GBYD_2558_MONOMER or MetaCyc_GBYD_1634_MONOMER or MetaCyc_GBYD_2330_MONOMER | -
Glu-tRNA(Gln):L-glutamine amido-ligase(ADP-forming) | H2O + ATP + L-glutamine zwitterion + L-glutamyl-tRNA(Glu) ⇌ 2 H(+) + ADP + L-glutamate + Gln-tRNA(Gln) + phosphate | intracellular | 6.3.5.7 | AZL_019250 or AZL_019260 or AZL_a02770 or AZL_a09080 or AZL_b05140 or MetaCyc_GBYD_6052_MONOMER or MetaCyc_GBYD_4496_MONOMER or MetaCyc_GBYD_4622_MONOMER or MetaCyc_GBYD_3228_MONOMER or MetaCyc_GBYD_3877_MONOMER or MetaCyc_GBYD_3878_MONOMER or MetaCyc_GBYD_1955_MONOMER or MetaCyc_GBYD_1956_MONOMER | -
L-Glutamine:tRNA(Gln) ligase (AMP-forming) | H(+) + diphosphate(3-) + AMP + Gln-tRNA(Gln) ⇌ ATP + L-glutamine zwitterion + tRNA(Gln) | intracellular | 6.1.1.18 | - | -
Asp-tRNA(Asn):L-glutamine amido-ligase (ADP-forming) | H2O + ATP + L-glutamine zwitterion + L-aspartyl-tRNA(Asn) ⇌ 2 H(+) + ADP + L-glutamate + Asn-tRNA(Asn) + phosphate | intracellular | 6.3.5.6 | AZL_019250 or AZL_019260 or AZL_a02770 or AZL_a09080 or AZL_b05140 or MetaCyc_GBYD_6052_MONOMER or MetaCyc_GBYD_4496_MONOMER or MetaCyc_GBYD_4622_MONOMER or MetaCyc_GBYD_3228_MONOMER or MetaCyc_GBYD_3877_MONOMER or MetaCyc_GBYD_3878_MONOMER or MetaCyc_GBYD_1955_MONOMER or MetaCyc_GBYD_1956_MONOMER | -
L-Asparagine:tRNA(Asn) ligase (AMP-forming) | H(+) + diphosphate(3-) + AMP + Asn-tRNA(Asn) ⇌ L-asparagine zwitterion + ATP + tRNA(Asn) | intracellular | 6.1.1.22 | - | -
L-Aspartate:tRNAAsp ligase (AMP-forming) | ATP + L-aspartate(1-) + tRNA(Asn) ⇌ diphosphate(3-) + AMP + L-aspartyl-tRNA(Asn) | intracellular | 6.1.1.-, 6.1.1.23 | - | -
L-Aspartate:tRNA(Asp) ligase (AMP-forming) | ATP + L-aspartate(1-) + tRNA(Asp) ⇌ diphosphate(3-) + AMP + L-aspartyl-tRNA(Asn) | intracellular | 6.1.1.12, 6.1.1.23 | AZL_016270 or MetaCyc_GBYD_1653_MONOMER | -
L-Isoleucine:tRNA(Ile) ligase (AMP-forming) | H(+) + diphosphate(3-) + AMP + L-isoleucyl-tRNA(Ile) ⇌ L-isoleucine zwitterion + ATP + tRNA(Ile) | intracellular | 6.1.1.5 | AZL_007060 or MetaCyc_GBYD_721_MONOMER | -
L-Histidine:tRNA(His) ligase (AMP-forming) | H(+) + diphosphate(3-) + AMP + L-histidyl-tRNA(His) ⇌ L-histidine zwitterion + ATP + tRNA(His) | intracellular | 6.1.1.21 | AZL_019900 or MetaCyc_GBYD_2021_MONOMER | -
L-Phenylalanine:tRNA(Ala) ligase (AMP-forming) | H(+) + diphosphate(3-) + AMP + L-phenylalanyl-tRNA(Phe) ⇌ ATP + tRNA(Phe) + L-phenylalanine | intracellular | 6.1.1.20 | AZL_025980 or AZL_025990 or AZL_a06000 or AZL_a06010 or MetaCyc_GBYD_3561_MONOMER or MetaCyc_GBYD_3562_MONOMER or MetaCyc_GBYD_2644_MONOMER or MetaCyc_GBYD_2645_MONOMER | -
L-Arginine:tRNA(Arg) ligase (AMP-forming) | 2 H(+) + diphosphate(3-) + AMP + Arg-tRNA(Arg) ⇌ ATP + L-argininium(1+) + tRNA(Arg) | intracellular | 6.1.1.19 | AZL_a04470 or MetaCyc_GBYD_3403_MONOMER | -
glycine:tRNA(Gly) ligase (AMP-forming) | H(+) + diphosphate(3-) + AMP + glycyl-tRNA(Gly) ⇌ glycine + ATP + tRNA(Gly) | intracellular | 6.1.1.14 | AZL_022760 or AZL_022770 or MetaCyc_GBYD_2314_MONOMER or MetaCyc_GBYD_2315_MONOMER | -
L-Serine:tRNA(Ser) ligase (AMP-forming) | H(+) + diphosphate(3-) + AMP + L-seryl-tRNA(Ser) ⇌ ATP + L-serine + tRNA(Ser) | intracellular | 6.1.1.11 | AZL_014470 or MetaCyc_GBYD_5960_MONOMER or MetaCyc_GBYD_1472_MONOMER | -
L-serine:tRNASec ligase (AMP-forming) | H(+) + ATP + L-serine + tRNA(Sec) ⇌ diphosphate(3-) + AMP + L-seryl-tRNA(Sec) | intracellular | 6.1.1.11 | AZL_014470 or MetaCyc_GBYD_5960_MONOMER or MetaCyc_GBYD_1472_MONOMER | -
L-Valine:tRNAVal ligase (AMP-forming) | H(+) + diphosphate(3-) + AMP + L-valyl-tRNA(Val) ⇌ L-valine zwitterion + ATP + tRNA(Val) | intracellular | 6.1.1.9 | AZL_013080 or MetaCyc_GBYD_1329_MONOMER | -
L-Alanine:tRNA(Ala) ligase (AMP-forming) | H(+) + diphosphate(3-) + AMP + Ala-tRNA(Ala) ⇌ ATP + L-alanine zwitterion + tRNA(Ala) | intracellular | 6.1.1.7 | AZL_a04560 or MetaCyc_GBYD_3412_MONOMER | -
L-Lysine:tRNALys ligase (AMP-forming) | H(+) + ATP + L-lysinium(1+) + MNXM95609 ⇌ diphosphate(3-) + AMP + L-lysyl-tRNA(Lys) | intracellular | 6.1.1.6 | AZL_009610 or AZL_025690 | -
L-Leucine:tRNA(Leu) ligase (AMP-forming) | H(+) + diphosphate(3-) + AMP + Leu-tRNA(Leu) ⇌ L-leucine zwitterion + ATP + tRNA(Leu) | intracellular | 6.1.1.4 | AZL_026240 or MetaCyc_GBYD_2670_MONOMER | -
L-Threonine:tRNA(Thr) ligase (AMP-forming) | H(+) + diphosphate(3-) + AMP + L-threonyl-tRNA(Thr) ⇌ L-threonine zwitterion + ATP + tRNA(Thr) | intracellular | 6.1.1.3 | AZL_024740 or MetaCyc_GBYD_2516_MONOMER | -
L-Tryptophan -tRNA(Trp) ligase (AMP-forming) | H(+) + diphosphate(3-) + AMP + L-tryptophyl-tRNA(Trp) ⇌ ATP + tRNA(Trp) + L-tryptophan zwitterion | intracellular | 6.1.1.2 | AZL_028120 or MetaCyc_GBYD_2868_MONOMER | -
L-Tyrosine:tRNA(Tyr) ligase (AMP-forming) | H(+) + diphosphate(3-) + AMP + L-tyrosyl-tRNA(Tyr) ⇌ ATP + L-tyrosine zwitterion + tRNA(Tyr) | intracellular | 6.1.1.1 | AZL_004860 or AZL_023840 or MetaCyc_GBYD_497_MONOMER or MetaCyc_GBYD_2426_MONOMER | -
L-proline:tRNA(Pro) ligase (AMP-forming) | H(+) + diphosphate(3-) + AMP + L-prolyl-tRNA(Pro) ⇌ L-proline + ATP + tRNA(Pro) | intracellular | 6.1.1.15 | AZL_021250 or MetaCyc_GBYD_2158_MONOMER | -
L-Glutamate:tRNA(Gln) ligase (AMP-forming) | H(+) + ATP + tRNA(Gln) + L-glutamate ⇌ diphosphate(3-) + AMP + L-glutamyl-tRNA(Glu) | intracellular | 6.1.1.24 | MetaCyc_GBYD_1634_MONOMER | -